Fatty acid elongation in Elizabethkingia meningoseptica
Subsystem of 238.47 (emmamglass/ProbioticsAndWomensHealth), a genome-scale metabolic model of Elizabethkingia meningoseptica. It holds 20 reactions and 11 genes.
The model file names no subsystems; reactions are grouped by the subsystem or pathway that their identifiers have in BiGG, VMH, KEGG or MetaCyc, so a group may be only a fragment of its pathway.
Gene identifiers with a prefix, such as emg:BBD33_11800, appear to be sequence matches in KEGG and can belong to other species.

- 3-Oxododecanoyl-CoA + CoA <=> Acetyl-CoA + Decanoyl-CoA in the cytosol. 3-ketoacyl-CoA thiolase (EC 2.3.1.16), encoded by emg:BBD33_11800 or emg:BBD33_06100.
- Acetyl-CoA + Butyryl-CoA <=> 3-Oxohexanoyl-CoA + CoA in the cytosol. Acetyl-Coa C-Acyltransferase, Putative / 3-Ketoacyl-Coa Thiolase, Putative (EC 2.3.1.16, 2.3.1.9), encoded by emg:BBD33_16810 or emg:BBD33_11800 or emg:BBD33_11645 or emg:BBD33_16800 or emg:BBD33_06100.
- NADH + H+ + 3-Oxohexanoyl-CoA <=> (S)-Hydroxyhexanoyl-CoA + NAD in the cytosol. 3-Hydroxyacyl-Coa Dehydrogenase (C6:0) (EC 1.1.1.211, 1.1.1.35), encoded by emg:BBD33_11790 or ngv:CDO52_07320 or emg:BBD33_17015.
- (S)-Hydroxyhexanoyl-CoA <=> H2O + (2E)-Hexenoyl-CoA in the cytosol. Enoyl-Coa Hydratase (C6:0) (EC 4.2.1.-, 4.2.1.17, 4.2.1.74), encoded by ngv:CDO52_07320 or spor:SporoP33_05790.
- 3-Oxopalmitoyl-CoA + CoA <=> Acetyl-CoA + Myristoyl-CoA in the cytosol. 3-ketoacyl-CoA thiolase (EC 2.3.1.155, 2.3.1.16), encoded by emg:BBD33_11800 or emg:BBD33_06100.
- Acetyl-CoA + Hexanoyl-CoA <=> 3-Oxooctanoyl-CoA + CoA in the cytosol. Acetyl-Coa C-Acyltransferase, Putative / 3-Ketoacyl-Coa Thiolase, Putative (EC 2.3.1.16), encoded by emg:BBD33_11800 or emg:BBD33_06100.
- NADH + H+ + 3-Oxooctanoyl-CoA <=> (S)-Hydroxyoctanoyl-CoA + NAD in the cytosol. 3-Hydroxyacyl-Coa Dehydrogenase (C8:0) (EC 1.1.1.211, 1.1.1.35), encoded by emg:BBD33_11790 or ngv:CDO52_07320 or emg:BBD33_17015.
- (S)-Hydroxyoctanoyl-CoA <=> H2O + (2E)-Octenoyl-CoA in the cytosol. Enoyl-Coa Hydratase (C8:0) (EC 4.2.1.17, 4.2.1.74), encoded by ngv:CDO52_07320 or spor:SporoP33_05790.
- 3-Oxotetradecanoyl-CoA + CoA <=> Acetyl-CoA + Lauroyl-CoA in the cytosol. 3-ketoacyl-CoA thiolase (EC 2.3.1.16), encoded by emg:BBD33_11800 or emg:BBD33_06100.
- 3-Oxodecanoyl-CoA + CoA <=> Acetyl-CoA + Octanoyl-CoA in the cytosol. 3-ketoacyl-CoA thiolase (EC 2.3.1.16), encoded by emg:BBD33_11800 or emg:BBD33_06100.
- NADH + H+ + 3-Oxopalmitoyl-CoA <=> (S)-3-Hydroxyhexadecanoyl-CoA + NAD in the cytosol. 3-Hydroxyacyl-Coa Dehydrogenase (C16:0) (EC 1.1.1.211, 1.1.1.35), encoded by emg:BBD33_11790 or ngv:CDO52_07320 or emg:BBD33_17015.
- (S)-3-Hydroxyhexadecanoyl-CoA <=> H2O + (2E)-Hexadecenoyl-CoA in the cytosol. Enoyl-Coa Hydratase (C16:0) (EC 4.2.1.17, 4.2.1.74), encoded by ngv:CDO52_07320 or spor:SporoP33_05790.
- NADH + H+ + 3-Oxodecanoyl-CoA <=> (S)-Hydroxydecanoyl-CoA + NAD in the cytosol. 3-Hydroxyacyl-Coa Dehydrogenase (C10:0) (EC 1.1.1.211, 1.1.1.35), encoded by emg:BBD33_11790 or emg:BBD33_17015.
- (S)-Hydroxydecanoyl-CoA <=> H2O + (2E)-Decenoyl-CoA in the cytosol. Enoyl-Coa Hydratase (C10:0) (EC 4.2.1.17, 4.2.1.74), encoded by ngv:CDO52_07320 or spor:SporoP33_05790.
- NADH + H+ + 3-Oxododecanoyl-CoA <=> (S)-3-Hydroxydodecanoyl-CoA + NAD in the cytosol. 3-Hydroxyacyl-Coa Dehydrogenase (C12:0) (EC 1.1.1.211, 1.1.1.35), encoded by emg:BBD33_11790 or ngv:CDO52_07320 or emg:BBD33_17015.
- (S)-3-Hydroxydodecanoyl-CoA <=> H2O + (2E)-Dodecenoyl-CoA in the cytosol. Enoyl-Coa Hydratase (C12:0) (EC 4.2.1.17, 4.2.1.74), encoded by ngv:CDO52_07320 or spor:SporoP33_05790.
- NADH + H+ + 3-Oxotetradecanoyl-CoA <=> (S)-3-Hydroxytetradecanoyl-CoA + NAD in the cytosol. 3-Hydroxyacyl-Coa Dehydrogenase (C14:0) (EC 1.1.1.211, 1.1.1.35), encoded by emg:BBD33_11790 or ngv:CDO52_07320 or emg:BBD33_17015.
- (S)-3-Hydroxytetradecanoyl-CoA <=> H2O + (2E)-Tetradecenoyl-CoA in the cytosol. Enoyl-Coa Hydratase (C14:0) (EC 4.2.1.17, 4.2.1.74), encoded by ngv:CDO52_07320 or spor:SporoP33_05790.
- (S)-3-Hydroxyacyl-CoA + NAD <=> 3-Oxoacyl-CoA + NADH + H+ in the cytosol. (3S)-3-Hydroxyacyl-CoA:NAD+ oxidoreductase (EC 1.1.1.-, 1.1.1.211, 1.1.1.35), encoded by emg:BBD33_17015.
- H2O + Palmitoyl-CoA => CoA + H+ + Palmitate in the cytosol. Palmitoyl-Coa Deacylase (EC 3.1.2.2, 3.1.2.22), encoded by syne:Syn6312_2112 or hhy:Halhy_3688.

Genes: emg:BBD33_16810, emg:BBD33_11800, emg:BBD33_11645, emg:BBD33_16800, emg:BBD33_06100, emg:BBD33_11790, ngv:CDO52_07320, emg:BBD33_17015, spor:SporoP33_05790, syne:Syn6312_2112, hhy:Halhy_3688